Organism: Juglans regia
Source: PlantRegMap
Method: promoter scan with the factor's binding motif, no further support

Genes with the motif in their promoter (449):
WALNUT_00016983, WALNUT_00016058, WALNUT_00012939, WALNUT_00012030, WALNUT_00015151, WALNUT_00003266, WALNUT_00028757, WALNUT_00021661, WALNUT_00022300, WALNUT_00026041, WALNUT_00011371, WALNUT_00006337, WALNUT_00023251, WALNUT_00024360, WALNUT_00018381, WALNUT_00002898, WALNUT_00003769, WALNUT_00025662, WALNUT_00016841, WALNUT_00009582, WALNUT_00027320, WALNUT_00018809, WALNUT_00029474, WALNUT_00006660, WALNUT_00005857,
WALNUT_00026749, WALNUT_00016596, WALNUT_00014082, WALNUT_00005330, WALNUT_00000823, WALNUT_00016667, WALNUT_00010179, WALNUT_00016337, WALNUT_00012351, WALNUT_00018385, WALNUT_00026994, WALNUT_00009381, WALNUT_00012576, WALNUT_00027758, WALNUT_00002864, WALNUT_00013941, WALNUT_00030077, WALNUT_00023022, WALNUT_00025143, WALNUT_00025084, WALNUT_00017948, WALNUT_00026772, WALNUT_00018580, WALNUT_00005739, WALNUT_00014437,
WALNUT_00028549, WALNUT_00023034, WALNUT_00020460, WALNUT_00017877, WALNUT_00000669, WALNUT_00007974, WALNUT_00023428, WALNUT_00004023, WALNUT_00012926, WALNUT_00002028, WALNUT_00004241, WALNUT_00012565, WALNUT_00006193, WALNUT_00000707, WALNUT_00020563, WALNUT_00010895, WALNUT_00002934, WALNUT_00018755, WALNUT_00001941, WALNUT_00026098, WALNUT_00018909, WALNUT_00013641, WALNUT_00005748, WALNUT_00017496, WALNUT_00024471,
WALNUT_00024681, WALNUT_00003800, WALNUT_00024975, WALNUT_00007471, WALNUT_00025922, WALNUT_00009271, WALNUT_00000774, WALNUT_00016999, WALNUT_00018516, WALNUT_00018517, WALNUT_00024740, WALNUT_00023996, WALNUT_00028477, WALNUT_00025022, WALNUT_00009786, WALNUT_00003883, WALNUT_00012594, WALNUT_00013293, WALNUT_00027906, WALNUT_00020307, WALNUT_00029384, WALNUT_00004318, WALNUT_00010309, WALNUT_00019606, WALNUT_00015248,
WALNUT_00018879, WALNUT_00005965, WALNUT_00021489, WALNUT_00021595, WALNUT_00030121, WALNUT_00000188, WALNUT_00012821, WALNUT_00000839, WALNUT_00010320, WALNUT_00024531, WALNUT_00024656, WALNUT_00013258, WALNUT_00018081, WALNUT_00015513, WALNUT_00005599, WALNUT_00014176, WALNUT_00015287, WALNUT_00020960, WALNUT_00031506, WALNUT_00004625, WALNUT_00014430, WALNUT_00014710, WALNUT_00018238, WALNUT_00007733, WALNUT_00030940,
WALNUT_00012218, WALNUT_00017524, WALNUT_00006536, WALNUT_00007829, WALNUT_00014540, WALNUT_00027599, WALNUT_00009826, WALNUT_00024349, WALNUT_00009635, WALNUT_00001344, WALNUT_00004676, WALNUT_00019466, WALNUT_00014758, WALNUT_00030658, WALNUT_00005322, WALNUT_00030010, WALNUT_00010383, WALNUT_00006618, WALNUT_00009848, WALNUT_00022603, WALNUT_00025718, WALNUT_00012295, WALNUT_00003713, WALNUT_00023062, WALNUT_00014098,
WALNUT_00023839, WALNUT_00020697, WALNUT_00029514, WALNUT_00025623, WALNUT_00012820, WALNUT_00015311, WALNUT_00029023, WALNUT_00014274, WALNUT_00025089, WALNUT_00029835, WALNUT_00015923, WALNUT_00012937, WALNUT_00000634, WALNUT_00025559, WALNUT_00001041, WALNUT_00016343, WALNUT_00007873, WALNUT_00001963, WALNUT_00012677, WALNUT_00003306, WALNUT_00011767, WALNUT_00029060, WALNUT_00007206, WALNUT_00013313, WALNUT_00008316,
WALNUT_00030457, WALNUT_00006152, WALNUT_00010592, WALNUT_00021015, WALNUT_00014076, WALNUT_00021477, WALNUT_00025722, WALNUT_00015769, WALNUT_00027728, WALNUT_00005313, WALNUT_00014839, WALNUT_00001425, WALNUT_00013514, WALNUT_00010214, WALNUT_00012189, WALNUT_00011741, WALNUT_00030947, WALNUT_00023035, WALNUT_00014451, WALNUT_00001489, WALNUT_00026743, WALNUT_00002549, WALNUT_00026462, WALNUT_00025134, WALNUT_00028697,
WALNUT_00009762, WALNUT_00026211, WALNUT_00017562, WALNUT_00025954, WALNUT_00025925, WALNUT_00019055, WALNUT_00014684, WALNUT_00028236, WALNUT_00023458, WALNUT_00008693, WALNUT_00009682, WALNUT_00028494, WALNUT_00007544, WALNUT_00000195, WALNUT_00028978, WALNUT_00021092, WALNUT_00010764, WALNUT_00013667, WALNUT_00005402, WALNUT_00001166, WALNUT_00009710, WALNUT_00020597, WALNUT_00008795, WALNUT_00022771, WALNUT_00003907,
WALNUT_00019416, WALNUT_00031957, WALNUT_00007587, WALNUT_00015206, WALNUT_00020963, WALNUT_00021799, WALNUT_00008358, WALNUT_00024764, WALNUT_00020481, WALNUT_00016027, WALNUT_00023909, WALNUT_00029345, WALNUT_00022063, WALNUT_00030978, WALNUT_00010015, WALNUT_00026110, WALNUT_00022973, WALNUT_00023181, WALNUT_00013062, WALNUT_00008943, WALNUT_00004754, WALNUT_00010166, WALNUT_00005981, WALNUT_00015779, WALNUT_00010738,
WALNUT_00020564, WALNUT_00019661, WALNUT_00002478, WALNUT_00024409, WALNUT_00007896, WALNUT_00000820, WALNUT_00026089, WALNUT_00026646, WALNUT_00023987, WALNUT_00018753, WALNUT_00006157, WALNUT_00004753, WALNUT_00025869, WALNUT_00012653, WALNUT_00029192, WALNUT_00016150, WALNUT_00014879, WALNUT_00004680, WALNUT_00022209, WALNUT_00032022, WALNUT_00012678, WALNUT_00017015, WALNUT_00028074, WALNUT_00011244, WALNUT_00006311,
WALNUT_00025937, WALNUT_00017992, WALNUT_00022236, WALNUT_00030571, WALNUT_00012855, WALNUT_00013687, WALNUT_00000515, WALNUT_00010422, WALNUT_00028862, WALNUT_00003967, WALNUT_00031227, WALNUT_00002580, WALNUT_00014849, WALNUT_00010056, WALNUT_00026668, WALNUT_00005933, WALNUT_00001072, WALNUT_00030869, WALNUT_00011484, WALNUT_00010279, WALNUT_00001427, WALNUT_00027336, WALNUT_00007816, WALNUT_00017243, WALNUT_00022455,
WALNUT_00008462, WALNUT_00029410, WALNUT_00014886, WALNUT_00009210, WALNUT_00023068, WALNUT_00006729, WALNUT_00016947, WALNUT_00013806, WALNUT_00026034, WALNUT_00019183, WALNUT_00015537, WALNUT_00020934, WALNUT_00015312, WALNUT_00027355, WALNUT_00011298, WALNUT_00003468, WALNUT_00007810, WALNUT_00028918, WALNUT_00026625, WALNUT_00030370, WALNUT_00025801, WALNUT_00018369, WALNUT_00022727, WALNUT_00022887, WALNUT_00017300,
WALNUT_00017367, WALNUT_00024608, WALNUT_00023101, WALNUT_00000450, WALNUT_00019042, WALNUT_00023980, WALNUT_00005805, WALNUT_00019336, WALNUT_00030292, WALNUT_00002851, WALNUT_00010265, WALNUT_00004832, WALNUT_00010367, WALNUT_00003996, WALNUT_00012661, WALNUT_00008650, WALNUT_00027269, WALNUT_00022149, WALNUT_00014015, WALNUT_00001085, WALNUT_00012837, WALNUT_00003945, WALNUT_00015009, WALNUT_00014708, WALNUT_00001720,
WALNUT_00021735, WALNUT_00013500, WALNUT_00026445, WALNUT_00027528, WALNUT_00026832, WALNUT_00007040, WALNUT_00024679, WALNUT_00020489, WALNUT_00010622, WALNUT_00024425, WALNUT_00005943, WALNUT_00027313, WALNUT_00008580, WALNUT_00014603, WALNUT_00013972, WALNUT_00000269, WALNUT_00003309, WALNUT_00027035, WALNUT_00014149, WALNUT_00026565, WALNUT_00025691, WALNUT_00023048, WALNUT_00024803, WALNUT_00006644, WALNUT_00016523,
WALNUT_00009694, WALNUT_00007497, WALNUT_00026686, WALNUT_00025932, WALNUT_00012504, WALNUT_00017359, WALNUT_00030162, WALNUT_00032113, WALNUT_00027351, WALNUT_00024248, WALNUT_00029386, WALNUT_00002861, WALNUT_00015857, WALNUT_00007041, WALNUT_00016139, WALNUT_00023353, WALNUT_00014373, WALNUT_00018113, WALNUT_00013605, WALNUT_00030446, WALNUT_00027877, WALNUT_00002833, WALNUT_00017280, WALNUT_00024669, WALNUT_00009468,
WALNUT_00005887, WALNUT_00017364, WALNUT_00008379, WALNUT_00011932, WALNUT_00019095, WALNUT_00029391, WALNUT_00004006, WALNUT_00006682, WALNUT_00030167, WALNUT_00000166, WALNUT_00013319, WALNUT_00004448, WALNUT_00022906, WALNUT_00029893, WALNUT_00024135, WALNUT_00002041, WALNUT_00007935, WALNUT_00003217, WALNUT_00006022, WALNUT_00009514, WALNUT_00024612, WALNUT_00000545, WALNUT_00001149, WALNUT_00015833, WALNUT_00004557,
WALNUT_00024680, WALNUT_00021795, WALNUT_00024299, WALNUT_00002134, WALNUT_00032024, WALNUT_00001860, WALNUT_00023445, WALNUT_00029218, WALNUT_00030796, WALNUT_00023085, WALNUT_00004756, WALNUT_00021079, WALNUT_00012510, WALNUT_00023538, WALNUT_00010407, WALNUT_00018640, WALNUT_00011755, WALNUT_00025852, WALNUT_00000914, WALNUT_00014809, WALNUT_00011967, WALNUT_00012237, WALNUT_00007888, WALNUT_00003263

Regulon: WALNUT_00001605 targets
